# Protein degradation > peptidase families > metallopeptidase activities > Matrixin-type metalloprotease

Organism: Arabidopsis thaliana
Source: MapMan bin assignment (Mercator4 X4, Ensembl Plants 39)

Genes assigned to this bin (5):
AT1G24140, AT1G59970, AT2G45040, AT4G16640, MMP

Identifier: 19.5.5.3
Parent bin: Protein degradation > peptidase families > metallopeptidase activities
